A KEGG organism pathway
Organism: Carya illinoinensis (pecan) (Eukaryotes > Plants > Eudicots > Walnut family)
Derived from the reference map by orthology, which does not show that the pathway is active here.

Reaction sequence 1:
1. Uracil <=> 5,6-Dihydrouracil. 5,6-Dihydrouracil + NADP+ <=> Uracil + NADPH + H+ (R00978, EC 1.3.1.2). Catalysed by dihydropyrimidine dehydrogenase (NADP+): 122296362, 122299761.
2. 5,6-Dihydrouracil <=> 3-Ureidopropionate. 5,6-Dihydrouracil + H2O <=> 3-Ureidopropionate (R02269, EC 3.5.2.2). Catalysed by dihydropyrimidinase: 122291665, 122294410.
3. 3-Ureidopropionate <=> beta-Alanine. 3-Ureidopropionate + H2O <=> beta-Alanine + CO2 + Ammonia (R00905, EC 3.5.1.6). Catalysed by beta-ureidopropionase: 122311266, 122313504.
4. New starting compound: Thymine => (R)-5,6-Dihydrothymine. (R)-5,6-Dihydrothymine + NADP+ <=> Thymine + NADPH + H+ (R01415, EC 1.3.1.2). Catalysed by dihydropyrimidine dehydrogenase (NADP+): 122296362, 122299761.
5. (R)-5,6-Dihydrothymine => (R)-3-Ureidoisobutyrate. (R)-5,6-Dihydrothymine + H2O <=> (R)-3-Ureidoisobutyrate (R03055, EC 3.5.2.2). Catalysed by dihydropyrimidinase: 122291665, 122294410.
6. (R)-3-Ureidoisobutyrate => (R)-3-Amino-2-methylpropanoate. (R)-3-Ureidoisobutyrate + H2O <=> (R)-3-Amino-2-methylpropanoate + CO2 + Ammonia (R04666, EC 3.5.1.6). Catalysed by beta-ureidopropionase: 122311266, 122313504.

Reaction sequence 2 (genes listed for only part of it):
1. Propanoyl-CoA <=> Propenoyl-CoA. Reaction R04432 or R12356. No gene is listed for this step.
2. Propenoyl-CoA <=> 3-Hydroxypropionyl-CoA. 3-Hydroxypropionyl-CoA <=> Propenoyl-CoA + H2O (R03045, EC 4.2.1.17). Catalysed by enoyl-CoA hydratase: 122317903.
3. 3-Hydroxypropionyl-CoA <=> 3-Hydroxypropanoate. 3-Hydroxypropanoate + CoA <=> 3-Hydroxypropionyl-CoA + H2O (R03158, EC 3.1.2.4). Catalysed by 3-hydroxyisobutyryl-CoA hydrolase: 122294472, 122317468, 122307703, 122308323, 122294262, 122294264.
4. 3-Hydroxypropanoate <=> 3-Oxopropanoate. 3-Hydroxypropanoate + NAD+ <=> 3-Oxopropanoate + NADH + H+ (R01608, EC 1.1.1.59). Catalysed by 3-hydroxyisobutyrate/3-hydroxypropionate dehydrogenase: 122276100.
5. 3-Oxopropanoate => Acetyl-CoA. 3-Oxopropanoate + CoA + NAD+ <=> Acetyl-CoA + CO2 + NADH + H+ (R00705, EC 1.2.1.18, 1.2.1.27). Catalysed by malonate-semialdehyde dehydrogenase (acetylating) / methylmalonate-semialdehyde dehydrogenase: 122309667, 122313321, 122318179. Alternatively: 3-Oxopropanoate + CoA + NADP+ <=> Acetyl-CoA + CO2 + NADPH + H+ (R00706, EC 1.2.1.18). Catalysed by malonate-semialdehyde dehydrogenase (acetylating) / methylmalonate-semialdehyde dehydrogenase: 122309667, 122313321, 122318179.

Further reactions:
* beta-Alanine => Pantothenate. ATP + (R)-Pantoate + beta-Alanine <=> AMP + Diphosphate + Pantothenate (R02473, EC 6.3.2.1). Catalysed by pantoate--beta-alanine ligase: 122307919.
* L-Aspartate => beta-Alanine. L-Aspartate <=> beta-Alanine + CO2 (R00489, EC 4.1.1.15). Catalysed by glutamate decarboxylase: 122296552, 122302958, 122309209, 122309335.
* Malonyl-CoA => Acetyl-CoA. Malonyl-CoA <=> Acetyl-CoA + CO2 (R00233, EC 4.1.1.9). Catalysed by malonyl-CoA decarboxylase: 122275864.
* Spermine => Spermidine + 3-Aminopropanal. Spermine + Oxygen + H2O <=> Spermidine + 3-Aminopropanal + Hydrogen peroxide (R09076, EC 1.5.3.16, 1.5.3.17). Catalysed by spermine oxidase: 122304364, 122307974; polyamine oxidase: 122292875, 122294016; polyamine oxidase: 122304197, 122306141, 122307122.
* 3-Aminopropanal => beta-Alanine. 3-Aminopropanal + NAD+ + H2O <=> beta-Alanine + NADH + H+ (R00904, EC 1.2.1.3). Catalysed by aldehyde dehydrogenase (NAD+): 122295191, 122296368, 122310789, 122313868, 122281466, 122303336, 122306131, 122291245, 122307285, 122274256; aldehyde dehydrogenase family 7 member A1: 122304268.
* Spermidine => 1,3-Diaminopropane + 4-Aminobutyraldehyde. Spermidine + Oxygen + H2O <=> 1,3-Diaminopropane + 4-Aminobutyraldehyde + Hydrogen peroxide (R01914, EC 1.5.3.14). Catalysed by polyamine oxidase: 122292875, 122294016.
* 4-Aminobutyraldehyde => 4-Aminobutanoate. 4-Aminobutyraldehyde + NAD+ + H2O <=> 4-Aminobutanoate + NADH + H+ (R02549, EC 1.2.1.3). Catalysed by aldehyde dehydrogenase (NAD+): 122295191, 122296368, 122310789, 122313868, 122281466, 122303336, 122306131, 122291245, 122307285, 122274256; aldehyde dehydrogenase family 7 member A1: 122304268.
* 1,3-Diaminopropane => 3-Aminopropanal. 1,3-Diaminopropane + Oxygen + H2O <=> 3-Aminopropanal + Ammonia + Hydrogen peroxide (R03139, EC 1.4.3.21). Catalysed by primary-amine oxidase: 122299820, 122300551, 122300552, 122300553, 122300555, 122281212, 122281955, 122290215, 122309180.
* Spermidine => 3-Aminopropanal. Spermidine + Oxygen + H2O <=> Putrescine + 3-Aminopropanal + Hydrogen peroxide (R09077, EC 1.5.3.17). Catalysed by polyamine oxidase: 122304197, 122306141, 122307122.

Other genes on the map:
* 122279489: acyl-coenzyme
* 122280422: peroxisomal acyl-coenzyme
* 122304061: acyl-coenzyme
* 122289715: peroxisomal acyl-coenzyme
* 122307661: acyl-coenzyme

Name of this pathway: beta-Alanine metabolism - Carya illinoinensis (pecan)
KEGG pathway cill00410
Class: Metabolism > Metabolism of other amino acids

Modules complete in this genome:
* Pyrimidine degradation, uracil => beta-alanine, thymine => 3-aminoisobutanoate (M00046)
